Organism: Salinisphaera japonica YTM-1. Proteins placed by automatic annotation (unreviewed entries).

Sub-pathway: L-tryptophan from chorismate
Step 1 of 5: anthranilate synthase (EC 4.1.3.27). Genes: trpE (SAJA_06215, A0A423PVE1)
  chorismate + L-glutamine = anthranilate + pyruvate + L-glutamate + H(+) [RHEA:21732]
Step 2 of 5: anthranilate phosphoribosyltransferase (EC 2.4.2.18). Genes: trpD (SAJA_06225, A0A423PVF5)
  N-(5-phospho-beta-D-ribosyl)anthranilate + diphosphate = 5-phospho-alpha-D-ribose 1-diphosphate + anthranilate [RHEA:11768]
Step 3 of 5: phosphoribosylanthranilate isomerase (EC 5.3.1.24). Genes: trpF (SAJA_00385, A0A423Q2A4)
  N-(5-phospho-beta-D-ribosyl)anthranilate = 1-(2-carboxyphenylamino)-1-deoxy-D-ribulose 5-phosphate [RHEA:21540]
Step 4 of 5: indole-3-glycerol-phosphate synthase (EC 4.1.1.48). Genes: trpC (SAJA_06230, A0A423PVJ0)
  1-(2-carboxyphenylamino)-1-deoxy-D-ribulose 5-phosphate + H(+) = (1S,2R)-1-C-(indol-3-yl)glycerol 3-phosphate + CO2 + H2O [RHEA:23476]
Step 5 of 5: tryptophan synthase (EC 4.2.1.20). Genes: trpA (SAJA_00375, A0A423Q256), trpB (SAJA_00380, A0A423Q2J3)
  (1S,2R)-1-C-(indol-3-yl)glycerol 3-phosphate + L-serine = D-glyceraldehyde 3-phosphate + L-tryptophan + H2O [RHEA:10532]

Pathway: L-tryptophan biosynthesis (amino-acid biosynthesis) in Salinisphaera japonica YTM-1.
